MapMan bin: Lipid metabolism > sphingolipid biosynthesis > delta-8 sphingolipid desaturase (SLD)
Species: Lactuca sativa
Database: MapMan bin assignment (PLAZA 5.0)
Identifier: 5.4.10
Parent bin: Lipid metabolism > sphingolipid biosynthesis

Genes assigned to this bin (3):
- Lsat_1_v5_gn_6_13521
- Lsat_1_v5_gn_7_2520
- Lsat_1_v5_gn_4_33880
